# Vesicle trafficking > exocytic trafficking > exocytosis regulation > Exocyst-associated SCD complex

Organism: Digitaria exilis
Source: MapMan bin assignment (PLAZA 5.0)

Vesicle trafficking > exocytic trafficking > exocytosis regulation > Exocyst-associated SCD complex > component SCD1 (2):
- Dexi5A01G0017940
- Dexi5B01G0018320

Vesicle trafficking > exocytic trafficking > exocytosis regulation > Exocyst-associated SCD complex > component SCD2 (2):
- Dexi8B01G0009750
- Dexi8A01G0010970

Identifier: 22.5.2.1
Parent bin: Vesicle trafficking > exocytic trafficking > exocytosis regulation
Child terms with annotated genes: Vesicle trafficking > exocytic trafficking > exocytosis regulation > Exocyst-associated SCD complex > component SCD1 (2); Vesicle trafficking > exocytic trafficking > exocytosis regulation > Exocyst-associated SCD complex > component SCD2 (2)
